EMBL GEMs Acetomicrobium mobile DSM 13181: Pyrimidine catabolism
Organism: Acetomicrobium mobile DSM 13181
3 reactions and 3 genes.
The model file names no subsystems; reactions are grouped by the subsystem or pathway that their identifiers have in BiGG, VMH, KEGG or MetaCyc, so a group may be only a fragment of its pathway.

reaction | equation | compartment | EC | gene rule | PMID
DHPM1: Dihydropyrimidinase (5,6-dihydrouracil) | 5,6-dihydrouracil + H2O => H+ + N-Carbamoyl-beta-alanine | cytosol | 3.5.2.2 | WP_014807744.1 | -
UPPN: B-ureidopropionase | 2 H+ + H2O + N-Carbamoyl-beta-alanine => Beta-Alanine + CO2 + Ammonium | cytosol | 3.5.1.6 | WP_014806866.1 | -
DURAD: Dihydrouracil dehydrogenase (NADP) | 5,6-dihydrouracil + NADP+ <=> H+ + NADPH + Uracil | cytosol | 1.3.1.2 | WP_014807194.1 | -

Genes: WP_014807744.1, WP_014807194.1, WP_014806866.1